Gut microbiome atlas model msp_1291: genome-scale metabolic model of unclassified Clostridiales Family XIII. Incertae Sedis (metagenomic species pangenome msp_1291)
An automatically built model of a metagenomic species pangenome from the Human Gut Microbiome Atlas. It has no gene rules.

The model has 1189 reactions, 1195 metabolites and 0 genes. Metabolites by compartment: cytosol 1065, boundary 129, extracellularC 1.
The model file names no subsystems; reactions are grouped by the subsystem or pathway that their identifiers have in BiGG, VMH, KEGG or MetaCyc, so a group may be only a fragment of its pathway.

Subsystems (reactions, genes):
- Reactions with no subsystem: 319, 0
- Transport: 140, 0
- Exchange and demand reactions: 121, 0
- Purine metabolism: 44, 0
- Fatty acid biosynthesis: 41, 0
- Pyrimidine metabolism: 26, 0
- Glycine, serine and threonine metabolism: 21, 0
- Cysteine and methionine metabolism: 20, 0
- Arginine and proline metabolism: 19, 0
- Alanine, aspartate and glutamate metabolism: 17, 0
- One carbon pool by folate: 17, 0
- Phenylalanine, tyrosine and tryptophan biosynthesis: 16, 0
- Aminoacyl-tRNA biosynthesis: 16, 0
- Terpenoid backbone biosynthesis: 15, 0
- Glycolysis / Gluconeogenesis: 14, 0
- Nicotinate and nicotinamide metabolism: 13, 0
- Pentose phosphate pathway: 13, 0
- Lysine biosynthesis: 10, 0
- Glycerolipid metabolism: 10, 0
- Histidine metabolism: 10, 0
- Glyoxylate and dicarboxylate metabolism: 9, 0
- Porphyrin and chlorophyll metabolism: 9, 0
- Thiamine metabolism: 9, 0
- Propanoate metabolism: 9, 0
- Valine, leucine and isoleucine biosynthesis: 9, 0
- Chloroalkane and chloroalkene degradation: 9, 0
- Pantothenate and CoA biosynthesis: 8, 0
- Pyruvate metabolism: 8, 0
- Primary bile acid biosynthesis: 8, 0
- Peptidoglycan biosynthesis: 8, 0
- Phenylalanine metabolism: 7, 0
- Amino sugar and nucleotide sugar metabolism: 6, 0
- Butanoate metabolism: 6, 0
- Phenylpropanoid biosynthesis: 6, 0
- Galactose metabolism: 6, 0
- Metabolism of xenobiotics by cytochrome P450: 6, 0
- Riboflavin metabolism: 5, 0
- Citrate cycle (TCA cycle): 5, 0
- Folate biosynthesis: 5, 0
- Lysine degradation: 5, 0
- Valine, leucine and isoleucine degradation: 5, 0
- Fructose and mannose metabolism: 5, 0
- Benzoate degradation: 5, 0
- Chlorocyclohexane and chlorobenzene degradation: 5, 0
- Methane metabolism: 4, 0
- Vitamin B6 metabolism: 4, 0
- Fatty Acid Degradation: 4, 0
- Pentose and glucuronate interconversions: 4, 0
- Starch and sucrose metabolism: 4, 0
- Tryptophan metabolism: 4, 0
- Steroid hormone biosynthesis: 4, 0
- Arachidonic acid metabolism: 4, 0
- Drug metabolism - other enzymes: 4, 0
- Nitrogen metabolism: 3, 0
- Taurine and hypotaurine metabolism: 3, 0
- D-Glutamine and D-glutamate metabolism: 3, 0
- Sulfur metabolism: 3, 0
- Ubiquinone and other terpenoid-quinone biosynthesis: 3, 0
- Glycerophospholipid metabolism: 3, 0
- Biotin metabolism: 3, 0
- Streptomycin biosynthesis: 3, 0
- Aminobenzoate degradation: 3, 0
- Phosphonate and phosphinate metabolism: 2, 0
- superpathway of chorismate metabolism: 2, 0
- Glutathione metabolism: 2, 0
- beta-Alanine metabolism: 2, 0
- Carbon fixation in photosynthetic organisms: 2, 0
- Inositol phosphate metabolism: 2, 0
- Synthesis and degradation of ketone bodies: 2, 0
- L-idonate degradation: 2, 0
- Tyrosine metabolism: 2, 0
- Ascorbate and aldarate metabolism: 2, 0
- Selenocompound metabolism: 2, 0
- Styrene degradation: 2, 0
- Butirosin and neomycin biosynthesis: 2, 0
- Naphthalene degradation: 2, 0
- Lipoic acid metabolism: 2, 0
- superpathway of fatty acid biosynthesis II (plant): 2, 0
- (aminomethyl)phosphonate degradation: 1, 0
- pyruvate fermentation to acetate and lactate I: 1, 0
- D-Alanine metabolism: 1, 0
- S-methyl-5-thio-alpha-D-ribose 1-phosphate degradation II: 1, 0
- Fatty acid elongation: 1, 0
- sedoheptulose bisphosphate bypass: 1, 0
- L-lysine biosynthesis I: 1, 0
- methylglyoxal degradation VI: 1, 0
- Lipopolysaccharide biosynthesis: 1, 0
- superpathway of seleno-compound metabolism: 1, 0
- D-Arginine and D-ornithine metabolism: 1, 0
- Caprolactam degradation: 1, 0
- acetyl-CoA fermentation to butanoate II: 1, 0
- Xylene degradation: 1, 0
- Limonene and pinene degradation: 1, 0
- Biosynthesis of ansamycins: 1, 0
- oxalate degradation II: 1, 0
- long-chain fatty acid activation: 1, 0
- Ether lipid metabolism: 1, 0
- UREA CYCLE: 1, 0
- vancomycin resistance I: 1, 0
- Biosynthesis of unsaturated fatty acids: 1, 0
- superpathway of cytosolic glycolysis (plants), pyruvate dehydrogenase and TCA cycle: 1, 0
- superpathway of branched chain amino acid biosynthesis: 1, 0
- superpathway of phospholipid biosynthesis I (bacteria): 1, 0
- sulfide oxidation III (persulfide dioxygenase): 1, 0
- ketogluconate metabolism: 1, 0
- ATP biosynthesis: 1, 0
- L-leucine degradation I: 1, 0

Biomass reaction Biomass_Bacteria: 54.613 H2O + 59.98 ATP + 0.001787 NAD + 4.5e-05 NADH + 0.000335 NADPH + 0.000112 NADP + 0.000168 CoA + 0.01128 NH3 + 0.000223 FAD + 0.000223 Pyridoxal phosphate + 0.000223 S-Adenosyl-L-methionine + 0.000279 Acetyl-CoA + 0.2557 L-Glutamate + 0.000223 Heme + 0.003008 Mn2+ + 0.5953 Glycine + 0.003008 Zn2+ + 0.4991 L-Alanine + 0.2091 GTP + 0.3334 L-Lysine + 0.2342 L-Aspartate + 0.000223 GSH + 0.00376 Sulfate + 0.2874 L-Arginine + 0.1298 CTP + 0.2557 L-Glutamine + 0.2097 L-Serine + 0.000223 TPP + 0.003008 Cu2+ + 0.1493 L-Methionine + 0.1401 UTP + 0.004512 Ca2+ + 0.05523 L-Tryptophan + 0.18 L-Phenylalanine + 0.134 L-Tyrosine + 3.1e-05 Malonyl-CoA + 9.8e-05 Succinyl-CoA + 0.08899 L-Cysteine + 0.000223 Tetrahydrofolate + 0.004512 Cl- + 0.4378 L-Leucine + 0.02481 dATP + 0.03327 Putrescine + 0.0921 L-Histidine + 0.000223 5-10-Methylenetetrahydrofolate + 0.2148 L-Proline + 0.2342 L-Asparagine + 0.003008 Co2+ + 0.4119 L-Valine + 0.2465 L-Threonine + 0.000223 10-Formyltetrahydrofolate + 0.000223 Chorismate + 0.000223 Riboflavin + 0.02561 dGTP + 0.007519 Mg + 0.006744 Spermidine + 0.2823 L-Isoleucine + 0.000223 5-Methyltetrahydrofolate + 0.02561 dCTP + 0.02481 TTP + 0.000223 Siroheme + 5.5e-05 Bactoprenyl diphosphate + 0.006767 Fe2+ + 0.006767 fe3 + 0.001345 two linked disacharide tripeptide murein units (uncrosslinked, middle of chain) + 0.000605 two disacharide linked murein units, tripeptide crosslinked tetrapeptide (A2pm->D-ala) (middle of chain) + 0.005381 two linked disacharide tetrapeptide murein units (uncrosslinked, middle of chain) + 0.005448 two disacharide linked murein units, tetrapeptide corsslinked tetrapeptide (A2pm->D-ala) (middle of chain) + 0.000673 three disacharide linked murein units (tetrapeptide crosslinked tetrapeptide (A2pm->D-ala) & tetrapeptide corsslinked tetrapeptide (A2pm->D-ala)) (middle of chain) => 59.81 ADP + 58.8062 Phosphate + 0.7498 PPi + 59.81 H+ + Biomass